# Lysine degradation - Cytobacillus oceanisediminis
KEGG pathway bon00310
Organism: Cytobacillus oceanisediminis (Prokaryotes > Bacteria > Bacilli > Cytobacillus)
Derived from the reference map by orthology, which does not show that the pathway is active here.
Class: Metabolism > Amino acid metabolism

Reactions
- 5-Aminopentanoate <=> 5-Oxopentanoate. 5-Aminopentanoate + 2-Oxoglutarate <=> 5-Oxopentanoate + L-Glutamate (R02274, EC 2.6.1.48). Catalysed by 4-aminobutyrate aminotransferase / (S)-3-amino-2-methylpropionate transaminase / 5-aminovalerate transaminase: A361_04095, A361_18685.
- (S)-2-Hydroxyglutarate => 2-Oxoglutarate. (S)-2-Hydroxyglutarate + Quinone <=> 2-Oxoglutarate + Hydroquinone (R12217, EC 1.1.5.13). Catalysed by (S)-2-hydroxyglutarate dehydrogenase: A361_04850.
- Crotonoyl-CoA => (S)-3-Hydroxybutanoyl-CoA. (S)-3-Hydroxybutanoyl-CoA <=> Crotonoyl-CoA + H2O (R03026, EC 4.2.1.17). Catalysed by enoyl-CoA hydratase: A361_12055.
- Acetoacetyl-CoA => Acetyl-CoA. 2 Acetyl-CoA <=> CoA + Acetoacetyl-CoA (R00238, EC 2.3.1.9). Catalysed by acetyl-CoA C-acetyltransferase: A361_07175, A361_14325, A361_14565, A361_19915, A361_25105, A361_26160.
- [Dihydrolipoyllysine-residue succinyltransferase] S-glutaryldihydrolipoyllysine => Glutaryl-CoA. Glutaryl-CoA + Enzyme N6-(dihydrolipoyl)lysine <=> CoA + [Dihydrolipoyllysine-residue succinyltransferase] S-glutaryldihydrolipoyllysine (R02571, EC 2.3.1.61). Catalysed by 2-oxoglutarate dehydrogenase E2 component (dihydrolipoamide succinyltransferase): A361_13055.
- Enzyme N6-(dihydrolipoyl)lysine => Enzyme N6-(lipoyl)lysine. Enzyme N6-(dihydrolipoyl)lysine + NAD+ <=> Enzyme N6-(lipoyl)lysine + NADH + H+ (R07618, EC 1.8.1.4). Catalysed by dihydrolipoyl dehydrogenase: A361_08805, A361_12135, acoL (A361_16220), A361_20110, A361_27855.
- L-Lysine <=> (3S)-3,6-Diaminohexanoate (R00461, EC 5.4.3.2). Catalysed by lysine 2,3-aminomutase: A361_18665.
- Acetoacetate + Butanoyl-CoA => Acetoacetyl-CoA. Butanoyl-CoA + Acetoacetate <=> Butanoic acid + Acetoacetyl-CoA (R01365, EC 2.8.3.9). Catalysed by acetate CoA/acetoacetate CoA-transferase alpha subunit: A361_18700; acetate CoA/acetoacetate CoA-transferase beta subunit: A361_18695.
- D-Lysine <=> 6-Amino-2-oxohexanoate. D-Lysine + 2-Oxo acid <=> 6-Amino-2-oxohexanoate + D-Amino acid (R02851, EC 2.6.1.21). Catalysed by D-alanine transaminase: A361_22615.
- 4-Trimethylammoniobutanal => 4-Trimethylammoniobutanoate. 4-Trimethylammoniobutanal + NAD+ + H2O <=> 4-Trimethylammoniobutanoate + NADH + H+ (R03283, EC 1.2.1.3). Catalysed by aldehyde dehydrogenase (NAD+): A361_12885, A361_13545, A361_15210, A361_24305.

Compounds on the reference map, across all species
Acetyl-CoA; 2-Oxoglutarate; Glycine; Succinate; L-Lysine; Thiamin diphosphate; Butanoyl-CoA; Acetoacetate; 2-Oxoadipate; Acetoacetyl-CoA; L-Pipecolate; 5-Aminopentanoate; N6-(L-1,3-Dicarboxypropyl)-L-lysine; (S)-2,3,4,5-Tetrahydropyridine-2-carboxylate; Carnitine; Glutarate; Glutaryl-CoA; D-Lysine; Crotonoyl-CoA; L-2-Aminoadipate; 5-Aminopentanamide; (R)-2-Hydroxyglutarate; (3S)-3,6-Diaminohexanoate; (S)-3-Hydroxybutanoyl-CoA; 4-Trimethylammoniobutanal; 4-Trimethylammoniobutanoate; (3S,5S)-3,5-Diaminohexanoate; Procollagen 5-hydroxy-L-lysine; (3S)-3-Hydroxy-N6,N6,N6-trimethyl-L-lysine; Cadaverine; Protein lysine; N6-Acetyl-L-lysine; 5-Acetamidopentanoate; (S)-2-Hydroxyglutarate; 6-Amino-2-oxohexanoate; 5-Oxopentanoate; 5-Phosphooxy-L-lysine; (S)-5-Amino-3-oxohexanoic acid; N6,N6,N6-Trimethyl-L-lysine; D-Lysopine; L-2-Aminoadipate 6-semialdehyde; Delta1-Piperideine-2-carboxylate; 5-(D-Galactosyloxy)-L-lysine-procollagen; (2R,5S)-2,5-Diaminohexanoate; L-3-Aminobutyryl-CoA; Protein N6-methyl-L-lysine; Protein N6,N6-dimethyl-L-lysine; Protein N6,N6,N6-trimethyl-L-lysine; 6-Acetamido-2-oxohexanoate; 2-Amino-5-oxohexanoate; [Dihydrolipoyllysine-residue succinyltransferase] S-glutaryldihydrolipoyllysine; 5-Aminopentanal; Enzyme N6-(lipoyl)lysine; Enzyme N6-(dihydrolipoyl)lysine; L-Hydroxylysine; 4-Carboxy-1-hydroxybutyryl-ThPP

Related pathways
- Citrate cycle (TCA cycle); Lysine biosynthesis; Penicillin and cephalosporin biosynthesis; Biotin metabolism
